Zfp41
Organism: Mus musculus (translated from human by orthology)
Evidence: text mining, prediction, high-throughput screens or automatic expansion of pathway diagrams; not curated as such by hand
Identifier: Q02526
Protein name: Zinc finger protein 41

Text-mined or predicted regulation:
Transcription factors without a cited paper, each regulates transcription of Zfp41: Ctcf, E2f4, Egr1, Esr1, Fos, Hnf4a, Tfap2c [PAZAR, DoRothEA confidence D]; Ets1 [HOCOMOCO, PAZAR, DoRothEA confidence C]